One subsystem of EMBL GEMs Porphyrobacter neustonensis DSM 9434, a genome-scale metabolic model of Porphyrobacter neustonensis DSM 9434: 10 reactions and 1 gene.
The model file names no subsystems; reactions are grouped by the subsystem or pathway that their identifiers have in BiGG, VMH, KEGG or MetaCyc, so a group may be only a fragment of its pathway.

- 3 H+ + (S)-Methylmalonyl-CoA + 2 NADPH + Arachidic acid -> CO2 + CoA + H2O + 2 NADP+ + Methyl behenic acid in the cytosol. FASm220, encoded by WP_068352654.1.
- 3 H+ + (S)-Methylmalonyl-CoA + 2 NADPH + Methyl behenic acid -> CO2 + CoA + H2O + 2 NADP+ + Dimethyl lignoceric acid in the cytosol. FASm240, encoded by WP_068352654.1.
- 3 H+ + (S)-Methylmalonyl-CoA + 2 NADPH + Dimethyl lignoceric acid -> CO2 + CoA + H2O + 2 NADP+ + Tri-methyl hexacosanoate in the cytosol. FASm260, encoded by WP_068352654.1.
- 3 H+ + (S)-Methylmalonyl-CoA + 2 NADPH + Tri-methyl hexacosanoate -> CO2 + CoA + H2O + 2 NADP+ + Tetra-methyl octacosanoate in the cytosol. FASm280, encoded by WP_068352654.1.
- 2 H+ + 2 Tetra-methyl octacosanoate + Phthiocerol A -> 2 H2O + Phthiocerol dimycocerosate A (Mtb) in the cytosol. PDIMAS, no gene assigned.
- 5 L Glutamyl L alanine -> L-Alanine + 5-Oxoproline in the cytosol. GGLUCT2, no gene assigned.
- 14 H+ + 2 Malonyl-CoA + 2 (S)-Methylmalonyl-CoA + 10 NADPH + Eicosanoyl-ACP (n-C20:0) -> 2 CO2 + 4 CoA + 5 H2O + 10 NADP+ + Phthiocerol precursor bound ACP in the cytosol. PREPTHS, no gene assigned.
- H2O + Phthiocerol precursor bound ACP -> Acyl carrier protein + H+ + Phthiocerol precursor in the cytosol. PREPHACPH, no gene assigned.
- H+ + Phthiocerol precursor -> CO2 + Phthiodolone in the cytosol. PHTHDLS, no gene assigned.
- S-Adenosyl-L-methionine + NADPH + Phthiodolone -> S-Adenosyl-L-homocysteine + NADP+ + Phthiocerol A in the cytosol. PHTHS, no gene assigned.

Subsystem: Membrane Metabolism